Organism: Corynebacterium mustelae. Proteins placed by automatic annotation (unreviewed entries).

Member: glucose-1-phosphate adenylyltransferase (EC 2.7.7.27). Genes: glgC (CMUST_06085, A0A0G3H138)
  alpha-D-glucose 1-phosphate + ATP + H(+) = ADP-alpha-D-glucose + diphosphate [RHEA:12120]
Other members. Genes: glgB (CMUST_06465, A0A0G3H1G0)

Pathway: glycogen biosynthesis (glycan biosynthesis) in Corynebacterium mustelae.
